Organism: Kribbella soli. Proteins placed by automatic annotation (unreviewed entries).

Sub-pathway: L-glutamate 5-semialdehyde from L-glutamate
Step 1 of 2: glutamate 5-kinase (EC 2.7.2.11). Genes: proB (E0H45_29310, A0A4R0H9C6)
  L-glutamate + ATP = L-glutamyl 5-phosphate + ADP [RHEA:14877]
Step 2 of 2: glutamate-5-semialdehyde dehydrogenase (EC 1.2.1.41). Genes: proA (E0H45_29285, A0A4R0HEB8)
  L-glutamate 5-semialdehyde + phosphate + NADP(+) = L-glutamyl 5-phosphate + NADPH + H(+) [RHEA:19541]

Sub-pathway: L-proline from L-glutamate 5-semialdehyde
Step 1 of 1: pyrroline-5-carboxylate reductase (EC 1.5.1.2). Genes: proC (E0H45_07205, A0A4R0HMC8)
  L-proline + NADP(+) = (S)-1-pyrroline-5-carboxylate + NADPH + 2 H(+) [RHEA:14109]
  L-proline + NAD(+) = (S)-1-pyrroline-5-carboxylate + NADH + 2 H(+) [RHEA:14105]

Pathway: L-proline biosynthesis (amino-acid biosynthesis) in Kribbella soli.
